Nicotinate and nicotinamide metabolism - Lacipirellula parvula
KEGG pathway lpav00760
Organism: Lacipirellula parvula (Prokaryotes > Bacteria > Planctomycetota > Lacipirellula)
Projected from a reference pathway through KEGG orthologs, so not all of it need apply to this organism.
Class: Metabolism > Metabolism of cofactors and vitamins

NAD biosynthesis, aspartate => quinolinate => NAD (module M00115, complete in this genome)
Step 1: L-Aspartate => Iminoaspartate. L-Aspartate + Oxygen <=> Iminoaspartate + Hydrogen peroxide (R00481, EC 1.4.3.16). Catalysed by L-aspartate oxidase: PLANPX_5136.
Step 2: Iminoaspartate => Quinolinate. Quinolinate + 2 H2O + Orthophosphate <=> Iminoaspartate + Glycerone phosphate (R04292, EC 2.5.1.72). Catalysed by quinolinate synthase: PLANPX_0239.
Step 3: Quinolinate => Nicotinate D-ribonucleotide. Nicotinate D-ribonucleotide + Diphosphate + CO2 <=> Quinolinate + 5-Phospho-alpha-D-ribose 1-diphosphate (R03348, EC 2.4.2.19). Catalysed by nicotinate-nucleotide pyrophosphorylase (carboxylating): PLANPX_4394.
Step 4: Nicotinate D-ribonucleotide <=> Deamino-NAD+. ATP + Nicotinate D-ribonucleotide <=> Diphosphate + Deamino-NAD+ (R03005, EC 2.7.7.1, 2.7.7.18). Catalysed by nicotinate-nucleotide adenylyltransferase: PLANPX_0372; HTH-type transcriptional regulator, transcriptional repressor of NAD biosynthesis genes: PLANPX_5221.
Step 5: Deamino-NAD+ => NAD+. ATP + Deamino-NAD+ + L-Glutamine + H2O <=> AMP + Diphosphate + NAD+ + L-Glutamate (R00257, EC 6.3.5.1). Catalysed by NAD+ synthase (glutamine-hydrolysing): PLANPX_2287, PLANPX_5228.

Further reactions
  Nicotinate D-ribonucleotide <=> Nicotinate. Nicotinate D-ribonucleotide + Diphosphate + ADP + Orthophosphate <=> Nicotinate + 5-Phospho-alpha-D-ribose 1-diphosphate + ATP + H2O + H+ (R01724, EC 6.3.4.21). Catalysed by nicotinate phosphoribosyltransferase: PLANPX_5230.
  Nicotinate D-ribonucleotide => Nicotinate D-ribonucleoside. Nicotinate D-ribonucleotide + H2O <=> Nicotinate D-ribonucleoside + Orthophosphate (R03346, EC 3.1.3.5). Catalysed by 5'-nucleotidase: PLANPX_0349; 5'/3'-nucleotidase: PLANPX_4691.
  Nicotinate D-ribonucleoside <=> Nicotinate. Nicotinate D-ribonucleoside + Orthophosphate <=> Nicotinate + alpha-D-Ribose 1-phosphate + H+ (R02295, EC 2.4.2.1). Catalysed by purine-nucleoside phosphorylase: PLANPX_1986, PLANPX_1987.
  Nicotinamide => Nicotinate. Nicotinamide + H2O <=> Nicotinate + Ammonia (R01268, EC 3.5.1.19). Catalysed by nicotinamidase/pyrazinamidase: PLANPX_5225.
  Nicotinamide D-ribonucleotide <=> NAD+. ATP + Nicotinamide D-ribonucleotide <=> Diphosphate + NAD+ (R00137, EC 2.7.7.1, 2.7.7.18). Catalysed by nicotinate-nucleotide adenylyltransferase: PLANPX_0372; HTH-type transcriptional regulator, transcriptional repressor of NAD biosynthesis genes: PLANPX_5221.
  NAD+ => NADP+. ATP + NAD+ <=> ADP + NADP+ (R00104, EC 2.7.1.23). Catalysed by NAD+ kinase: PLANPX_3722.
  NAD+ <=> NADP+. NADPH + NAD+ <=> NADP+ + NADH (R00112, EC 1.6.1.1). Catalysed by NAD(P) transhydrogenase: PLANPX_2772.
  Nicotinamide D-ribonucleotide => Nicotinamide-beta-riboside. Nicotinamide D-ribonucleotide + H2O <=> Nicotinamide-beta-riboside + Orthophosphate (R02323, EC 3.1.3.5). Catalysed by 5'-nucleotidase: PLANPX_0349; 5'/3'-nucleotidase: PLANPX_4691.
  Nicotinamide-beta-riboside <=> Nicotinamide. Nicotinamide-beta-riboside + Orthophosphate <=> Nicotinamide + alpha-D-Ribose 1-phosphate (R02294, EC 2.4.2.1). Catalysed by purine-nucleoside phosphorylase: PLANPX_1986, PLANPX_1987.
  Nicotinamide-beta-riboside => Nicotinamide D-ribonucleotide. ATP + Nicotinamide-beta-riboside <=> ADP + Nicotinamide D-ribonucleotide (R02324, EC 2.7.1.22). Catalysed by HTH-type transcriptional regulator, transcriptional repressor of NAD biosynthesis genes: PLANPX_5221.

Modules complete in this genome
  NAD biosynthesis, aspartate => quinolinate => NAD (M00115)
